Riboflavin biosynthesis in Flavobacterium hydrophilum

Class: Cofactor biosynthesis. Proteins placed by automatic annotation (unreviewed entries).

Sub-pathway: 2-hydroxy-3-oxobutyl phosphate from D-ribulose 5-phosphate
Step 1 of 1: 3,4-dihydroxy-2-butanone-4-phosphate synthase (EC 4.1.99.12). Genes: ribB (DMB68_20005, A0A2V4BXJ3)
  D-ribulose 5-phosphate = (2S)-2-hydroxy-3-oxobutyl phosphate + formate + H(+) [RHEA:18457]

Sub-pathway: 5-amino-6-(D-ribitylamino)uracil from GTP
Step 2 of 4: diaminohydroxyphosphoribosylaminopyrimidine deaminase (EC 3.5.4.26); 5-amino-6-(5-phosphoribosylamino)uracil reductase (EC 1.1.1.193). Genes: ribD (DMB68_00140, A0A2V4C2V0)
  2,5-diamino-6-hydroxy-4-(5-phosphoribosylamino)-pyrimidine + H2O + H(+) = 5-amino-6-(5-phospho-D-ribosylamino)uracil + NH4(+) [RHEA:21868]
  5-amino-6-(5-phospho-D-ribitylamino)uracil + NADP(+) = 5-amino-6-(5-phospho-D-ribosylamino)uracil + NADPH + H(+) [RHEA:17845]

Sub-pathway: riboflavin from 2-hydroxy-3-oxobutyl phosphate and 5-amino-6-(D-ribitylamino)uracil
Step 1 of 2: 6,7-dimethyl-8-ribityllumazine synthase (EC 2.5.1.78). Genes: ribH (DMB68_17180, A0A2V4BYR5)
  (2S)-2-hydroxy-3-oxobutyl phosphate + 5-amino-6-(D-ribitylamino)uracil = 6,7-dimethyl-8-(1-D-ribityl)lumazine + phosphate + 2 H2O + H(+) [RHEA:26152]
